Pyridoxal 5'-phosphate salvage in Winogradskyella wandonensis

Class: Cofactor metabolism. Proteins placed by automatic annotation (unreviewed entries).

Sub-pathway: pyridoxal 5'-phosphate from pyridoxine 5'-phosphate
Step 1 of 1: pyridoxal 5'-phosphate synthase (EC 1.4.3.5). Genes: pdxH (DFQ05_0606, A0A4R1KVB6)
  pyridoxine 5'-phosphate + O2 = pyridoxal 5'-phosphate + H2O2 [RHEA:15149]
  pyridoxamine 5'-phosphate + O2 + H2O = pyridoxal 5'-phosphate + H2O2 + NH4(+) [RHEA:15817]
